A KEGG organism pathway
Organism: Vallitalea pronyensis (Prokaryotes > Bacteria > Clostridia > Vallitalea)
Derived from the reference map by orthology, which does not show that the pathway is active here.

[Reaction sequence 1]
Step 1: alpha-D-Glucose => alpha-D-Glucose 6-phosphate. ATP + alpha-D-Glucose <=> ADP + alpha-D-Glucose 6-phosphate (R01786, EC 2.7.1.2). Catalysed by glucokinase: HZI73_23405.
Step 2: alpha-D-Glucose 6-phosphate <=> D-Fructose 6-phosphate (R13199, EC 5.3.1.9). Catalysed by glucose-6-phosphate isomerase: HZI73_01155.
Step 3: D-Fructose 6-phosphate => D-Fructose 1,6-bisphosphate. ATP + D-Fructose 6-phosphate <=> ADP + D-Fructose 1,6-bisphosphate (R00756, EC 2.7.1.11). Catalysed by 6-phosphofructokinase 1: pfkA (HZI73_04100); ATP-dependent phosphofructokinase / diphosphate-dependent phosphofructokinase: HZI73_00325, HZI73_11375.
Step 4: D-Fructose 1,6-bisphosphate <=> Glycerone phosphate + D-Glyceraldehyde 3-phosphate (R01068, EC 4.1.2.13). Catalysed by fructose-bisphosphate aldolase, class II: HZI73_01380, HZI73_06250, fbaA (HZI73_09795), HZI73_17745, HZI73_20630, HZI73_24790.
Step 5: Glycerone phosphate <=> D-Glyceraldehyde 3-phosphate. D-Glyceraldehyde 3-phosphate <=> Glycerone phosphate (R01015, EC 5.3.1.1). Catalysed by triosephosphate isomerase (TIM): HZI73_08155, HZI73_18325.
Step 6: D-Glyceraldehyde 3-phosphate <=> 3-Phospho-D-glyceroyl phosphate. D-Glyceraldehyde 3-phosphate + Orthophosphate + NAD+ <=> 3-Phospho-D-glyceroyl phosphate + NADH + H+ (R01061, EC 1.2.1.12). Catalysed by glyceraldehyde 3-phosphate dehydrogenase (phosphorylating): gap (HZI73_18335).
Step 7: 3-Phospho-D-glyceroyl phosphate <=> 3-Phospho-D-glycerate. ATP + 3-Phospho-D-glycerate <=> ADP + 3-Phospho-D-glyceroyl phosphate (R01512, EC 2.7.2.3). Catalysed by phosphoglycerate kinase: HZI73_18330.
Step 8: 3-Phospho-D-glycerate <=> 2-Phospho-D-glycerate. 2-Phospho-D-glycerate <=> 3-Phospho-D-glycerate (R01518, EC 5.4.2.12). Catalysed by 2,3-bisphosphoglycerate-independent phosphoglycerate mutase: HZI73_18320; 2,3-bisphosphoglycerate-independent phosphoglycerate mutase: HZI73_22760.
Step 9: 2-Phospho-D-glycerate <=> Phosphoenolpyruvate. 2-Phospho-D-glycerate <=> Phosphoenolpyruvate + H2O (R00658, EC 4.2.1.11). Catalysed by enolase 1/2/3: eno (HZI73_18315).
Step 10: Phosphoenolpyruvate => Pyruvate. ATP + Pyruvate <=> ADP + Phosphoenolpyruvate (R00200, EC 2.7.1.40). Catalysed by pyruvate kinase: HZI73_02010, pyk (HZI73_09485).

[Reaction sequence 2]
Step 1: Oxaloacetate => Phosphoenolpyruvate. ATP + Oxaloacetate <=> ADP + Phosphoenolpyruvate + CO2 (R00341, EC 4.1.1.49). Catalysed by phosphoenolpyruvate carboxykinase (ATP): HZI73_01510.
Step 2: Phosphoenolpyruvate <=> 2-Phospho-D-glycerate. Reaction R00658 (eno), as in step 9 of reaction sequence 1.
Step 3: 2-Phospho-D-glycerate <=> 3-Phospho-D-glycerate. Reaction R01518 (HZI73_18320, HZI73_22760), as in step 8 of reaction sequence 1.
Step 4: 3-Phospho-D-glycerate <=> 3-Phospho-D-glyceroyl phosphate. Reaction R01512 (HZI73_18330), as in step 7 of reaction sequence 1.
Step 5: 3-Phospho-D-glyceroyl phosphate <=> D-Glyceraldehyde 3-phosphate. Reaction R01061 (gap), as in step 6 of reaction sequence 1.
Step 6: D-Glyceraldehyde 3-phosphate <=> Glycerone phosphate. Reaction R01015 (HZI73_08155, HZI73_18325), as in step 5 of reaction sequence 1.
Step 7: Glycerone phosphate + D-Glyceraldehyde 3-phosphate <=> D-Fructose 1,6-bisphosphate. Reaction R01068 (HZI73_01380, HZI73_06250, fbaA, HZI73_17745, HZI73_20630, HZI73_24790), as in step 4 of reaction sequence 1.
Step 8: D-Fructose 1,6-bisphosphate => D-Fructose 6-phosphate. D-Fructose 1,6-bisphosphate + H2O <=> D-Fructose 6-phosphate + Orthophosphate (R00762, EC 3.1.3.11). Catalysed by fructose-1,6-bisphosphatase III: HZI73_10475.

[Further reactions]
  Pyruvate <=> Acetyl-CoA. 2 Reduced ferredoxin + Acetyl-CoA + CO2 + 2 H+ <=> 2 Oxidized ferredoxin + Pyruvate + CoA (R01196, EC 1.2.7.1, 1.2.7.11). Catalysed by pyruvate ferredoxin oxidoreductase alpha subunit: HZI73_02335, porA (HZI73_02760); pyruvate ferredoxin oxidoreductase beta subunit: HZI73_02765; pyruvate ferredoxin oxidoreductase delta subunit: HZI73_02755; pyruvate ferredoxin oxidoreductase gamma subunit: HZI73_02330, HZI73_02750; 2-oxoglutarate/2-oxoacid ferredoxin oxidoreductase subunit alpha: HZI73_20585; 2-oxoglutarate/2-oxoacid ferredoxin oxidoreductase subunit beta: HZI73_20580.
  Enzyme N6-(dihydrolipoyl)lysine <=> Enzyme N6-(lipoyl)lysine. Enzyme N6-(dihydrolipoyl)lysine + NAD+ <=> Enzyme N6-(lipoyl)lysine + NADH + H+ (R07618, EC 1.8.1.4). Catalysed by dihydrolipoyl dehydrogenase: lpdA (HZI73_07550), lpdA (HZI73_12910), HZI73_23290.
  alpha-D-Glucose <=> beta-D-Glucose (R01602, EC 5.1.3.3). Catalysed by aldose 1-epimerase: HZI73_05080.
  beta-D-Glucose => beta-D-Glucose 6-phosphate. ATP + beta-D-Glucose <=> ADP + beta-D-Glucose 6-phosphate (R01600, EC 2.7.1.2). Catalysed by glucokinase: HZI73_23405.
  alpha-D-Glucose 6-phosphate <=> beta-D-Glucose 6-phosphate (R02739, EC 5.3.1.9). Catalysed by glucose-6-phosphate isomerase: HZI73_01155.
  alpha-D-Glucose 6-phosphate <=> beta-D-Fructose 6-phosphate (R02740, EC 5.3.1.9). Catalysed by glucose-6-phosphate isomerase: HZI73_01155.
  D-Fructose 6-phosphate <=> D-Fructose 1,6-bisphosphate. Diphosphate + D-Fructose 6-phosphate <=> Orthophosphate + D-Fructose 1,6-bisphosphate (R00764, EC 2.7.1.90). Catalysed by ATP-dependent phosphofructokinase / diphosphate-dependent phosphofructokinase: HZI73_00325, HZI73_11375.
  D-Glyceraldehyde 3-phosphate => 3-Phospho-D-glycerate. D-Glyceraldehyde 3-phosphate + NADP+ + H2O <=> 3-Phospho-D-glycerate + NADPH + H+ (R01058, EC 1.2.1.9). Catalysed by glyceraldehyde-3-phosphate dehydrogenase (NADP+): HZI73_10330.
  Pyruvate <=> Phosphoenolpyruvate. ATP + Pyruvate + Orthophosphate <=> AMP + Phosphoenolpyruvate + Diphosphate (R00206, EC 2.7.9.1). Catalysed by pyruvate, orthophosphate dikinase: HZI73_11185.
  Acetaldehyde <=> Acetate. Acetaldehyde + NAD+ + H2O <=> Acetate + NADH + H+ (R00710, EC 1.2.1.3). Catalysed by aldehyde dehydrogenase (NAD+): HZI73_14310.
  Ethanol <=> Acetaldehyde. Ethanol + NADP+ <=> Acetaldehyde + NADPH + H+ (R00746, EC 1.1.1.2). Catalysed by alcohol dehydrogenase (NADP+): HZI73_22835.
  Ethanol <=> Acetaldehyde. Ethanol + NAD+ <=> Acetaldehyde + NADH + H+ (R00754, EC 1.1.1.1). Catalysed by acetaldehyde dehydrogenase / alcohol dehydrogenase: adhE (HZI73_01860); alcohol dehydrogenase: yiaY (HZI73_00150).
  D-Glucose 1-phosphate <=> alpha-D-Glucose 6-phosphate (R00959, EC 5.4.2.2). Catalysed by phosphoglucomutase: HZI73_03410.
  D-Glucose => alpha-D-Glucose 6-phosphate. Protein N(pi)-phospho-L-histidine + D-Glucose <=> Protein histidine + alpha-D-Glucose 6-phosphate (R02738, EC 2.7.1.199). Catalysed by sugar PTS system EIIA component: HZI73_08815, HZI73_17295.
  Salicin => Salicin 6-phosphate. Protein N(pi)-phospho-L-histidine + Salicin <=> Protein histidine + Salicin 6-phosphate (R04394, EC 2.7.1.-). Catalysed by sugar PTS system EIIA component: HZI73_08815, HZI73_17295.
  Salicin 6-phosphate => beta-D-Glucose 6-phosphate. Salicin 6-phosphate + H2O <=> Salicyl alcohol + beta-D-Glucose 6-phosphate (R05134, EC 3.2.1.86). Catalysed by 6-phospho-beta-glucosidase: HZI73_07220, HZI73_15025.
  Arbutin => Arbutin 6-phosphate. Protein N(pi)-phospho-L-histidine + Arbutin <=> Protein histidine + Arbutin 6-phosphate (R05132, EC 2.7.1.-). Catalysed by sugar PTS system EIIA component: HZI73_08815, HZI73_17295.
  Arbutin 6-phosphate => beta-D-Glucose 6-phosphate. Arbutin 6-phosphate + H2O <=> Hydroquinone + beta-D-Glucose 6-phosphate (R05133, EC 3.2.1.86). Catalysed by 6-phospho-beta-glucosidase: HZI73_07220, HZI73_15025.

[Compounds on the reference map, across all species]
Pyruvate; Acetyl-CoA; D-Glucose; Acetate; Oxaloacetate; Thiamin diphosphate; Phosphoenolpyruvate; Acetaldehyde; D-Fructose 6-phosphate; D-Glucose 1-phosphate; Glycerone phosphate; D-Glyceraldehyde 3-phosphate; (S)-Lactate; 3-Phospho-D-glycerate; beta-D-Glucose; 3-Phospho-D-glyceroyl phosphate; alpha-D-Glucose; D-Fructose 1,6-bisphosphate; Ethanol; 2-Phospho-D-glycerate; alpha-D-Glucose 6-phosphate; 2,3-Bisphospho-D-glycerate; beta-D-Glucose 6-phosphate; Salicin; 2-(alpha-Hydroxyethyl)thiamine diphosphate; Arbutin; Arbutin 6-phosphate; Salicin 6-phosphate; Enzyme N6-(lipoyl)lysine; Enzyme N6-(dihydrolipoyl)lysine; [Dihydrolipoyllysine-residue acetyltransferase] S-acetyldihydrolipoyllysine

This pathway is Glycolysis / Gluconeogenesis - Vallitalea pronyensis.
KEGG pathway vpy00010
Class: Metabolism > Carbohydrate metabolism

Glycolysis is the process of converting glucose into pyruvate and generating small amounts of ATP (energy) and NADH (reducing power). It is a central pathway that produces important precursor metabolites: six-carbon compounds of glucose-6P and fructose-6P and three-carbon compounds of glycerone-P, glyceraldehyde-3P, glycerate-3P, phosphoenolpyruvate, and pyruvate. Acetyl-CoA, another important precursor metabolite, is produced by oxidative decarboxylation of pyruvate. When the enzyme genes of this pathway are examined in completely sequenced genomes, the reaction steps of three-carbon compounds from glycerone-P to pyruvate form a conserved core module, which is found in almost all organisms and which sometimes contains operon structures in bacterial genomes. Gluconeogenesis is a synthesis pathway of glucose from noncarbohydrate precursors. It is essentially a reversal of glycolysis with minor variations of alternative paths.

[Modules complete in this genome]
  Glycolysis, core module involving three-carbon compounds (M00002)
  Gluconeogenesis, oxaloacetate => fructose-6P (M00003)
  Glycolysis (Embden-Meyerhof pathway), glucose => pyruvate (M00001)
  Pyruvate oxidation, pyruvate => acetyl-CoA (M00307)

[Related pathways]
  Citrate cycle (TCA cycle); Pentose phosphate pathway; Starch and sucrose metabolism; Pyruvate metabolism; Propanoate metabolism; Carbon fixation by Calvin cycle
